Purine metabolism - Vibrio navarrensis
KEGG pathway vnv00230
Organism: Vibrio navarrensis (Prokaryotes > Bacteria > other Gammaproteobacteria > Vibrio)
Projected from a reference pathway through KEGG orthologs, so not all of it need apply to this organism.
Only part of this genome's gene assignments is listed here.
Class: Metabolism > Nucleotide metabolism

De novo purine biosynthesis, PRPP + glutamine => IMP (module M00048, complete in this genome):
(1) 5-Phospho-alpha-D-ribose 1-diphosphate + L-Glutamine => 5-Phosphoribosylamine. 5-Phosphoribosylamine + Diphosphate + L-Glutamate <=> L-Glutamine + 5-Phospho-alpha-D-ribose 1-diphosphate + H2O (R01072, EC 2.4.2.14). Catalysed by amidophosphoribosyltransferase: purF (IF132_19895).
(2) 5-Phosphoribosylamine => 5'-Phosphoribosylglycinamide. ATP + 5-Phosphoribosylamine + Glycine <=> ADP + Orthophosphate + 5'-Phosphoribosylglycinamide (R04144, EC 6.3.4.13). Catalysed by phosphoribosylamine---glycine ligase: purD (IF132_16255).
(3) 5'-Phosphoribosylglycinamide => 5'-Phosphoribosyl-N-formylglycinamide. 10-Formyltetrahydrofolate + 5'-Phosphoribosylglycinamide <=> Tetrahydrofolate + 5'-Phosphoribosyl-N-formylglycinamide (R04325, EC 2.1.2.2). Catalysed by phosphoribosylglycinamide formyltransferase 1: purN (IF132_19390). Alternatively: Formate + ATP + 5'-Phosphoribosylglycinamide <=> ADP + Orthophosphate + 5'-Phosphoribosyl-N-formylglycinamide (R06974, EC 6.3.1.21). Catalysed by phosphoribosylglycinamide formyltransferase 2: purT (IF132_08825).
(4) 5'-Phosphoribosyl-N-formylglycinamide => 2-(Formamido)-N1-(5'-phosphoribosyl)acetamidine. ATP + 5'-Phosphoribosyl-N-formylglycinamide + L-Glutamine + H2O <=> ADP + Orthophosphate + 2-(Formamido)-N1-(5'-phosphoribosyl)acetamidine + L-Glutamate (R04463, EC 6.3.5.3). Catalysed by phosphoribosylformylglycinamidine synthase: purL (IF132_11980).
(5) 2-(Formamido)-N1-(5'-phosphoribosyl)acetamidine => Aminoimidazole ribotide. ATP + 2-(Formamido)-N1-(5'-phosphoribosyl)acetamidine <=> ADP + Orthophosphate + Aminoimidazole ribotide (R04208, EC 6.3.3.1). Catalysed by phosphoribosylformylglycinamidine cyclo-ligase: purM (IF132_19395).
(6) Aminoimidazole ribotide => 5-Carboxyamino-1-(5-phospho-D-ribosyl)imidazole. Reaction R07404.
(7) 5-Carboxyamino-1-(5-phospho-D-ribosyl)imidazole <=> 1-(5-Phospho-D-ribosyl)-5-amino-4-imidazolecarboxylate (R07405, EC 5.4.99.18). Catalysed by 5-(carboxyamino)imidazole ribonucleotide mutase: purE (IF132_15100).
(8) 1-(5-Phospho-D-ribosyl)-5-amino-4-imidazolecarboxylate <=> 1-(5'-Phosphoribosyl)-5-amino-4-(N-succinocarboxamide)-imidazole. Reaction R04591.
(9) 1-(5'-Phosphoribosyl)-5-amino-4-(N-succinocarboxamide)-imidazole <=> 1-(5'-Phosphoribosyl)-5-amino-4-imidazolecarboxamide. 1-(5'-Phosphoribosyl)-5-amino-4-(N-succinocarboxamide)-imidazole <=> Fumarate + 1-(5'-Phosphoribosyl)-5-amino-4-imidazolecarboxamide (R04559, EC 4.3.2.2). Catalysed by adenylosuccinate lyase: purB (IF132_20785).
(10) 1-(5'-Phosphoribosyl)-5-amino-4-imidazolecarboxamide => 1-(5'-Phosphoribosyl)-5-formamido-4-imidazolecarboxamide. 10-Formyltetrahydrofolate + 1-(5'-Phosphoribosyl)-5-amino-4-imidazolecarboxamide <=> Tetrahydrofolate + 1-(5'-Phosphoribosyl)-5-formamido-4-imidazolecarboxamide (R04560, EC 2.1.2.3). Catalysed by phosphoribosylaminoimidazolecarboxamide formyltransferase / IMP cyclohydrolase: purH (IF132_16260).
(11) 1-(5'-Phosphoribosyl)-5-formamido-4-imidazolecarboxamide <=> IMP. IMP + H2O <=> 1-(5'-Phosphoribosyl)-5-formamido-4-imidazolecarboxamide (R01127, EC 3.5.4.10). Catalysed by phosphoribosylaminoimidazolecarboxamide formyltransferase / IMP cyclohydrolase: purH.

Adenine ribonucleotide biosynthesis, IMP => ADP,ATP (module M00049, complete in this genome):
(1) IMP => N6-(1,2-Dicarboxyethyl)-AMP. GTP + IMP + L-Aspartate <=> GDP + Orthophosphate + N6-(1,2-Dicarboxyethyl)-AMP (R01135, EC 6.3.4.4). Catalysed by adenylosuccinate synthase: IF132_16735.
(2) N6-(1,2-Dicarboxyethyl)-AMP => AMP. N6-(1,2-Dicarboxyethyl)-AMP <=> Fumarate + AMP (R01083, EC 4.3.2.2). Catalysed by adenylosuccinate lyase: purB.
(3) AMP <=> ADP. ATP + AMP <=> 2 ADP (R00127, EC 2.7.4.3). Catalysed by adenylate kinase: adk (IF132_11195).
(4) ADP <=> ATP. ATP + NDP <=> ADP + Nucleoside triphosphate (R00331, EC 2.7.4.6). Catalysed by nucleoside-diphosphate kinase: ndk (IF132_12215).

Deoxyribonucleotide biosynthesis, ADP/GDP/CDP/UDP => dATP/dGTP/dCTP/dUTP (module M00053, complete in this genome):
(1) ADP => dADP. dADP + Thioredoxin disulfide + H2O <=> Thioredoxin + ADP (R02017, EC 1.17.4.1). Catalysed by ribonucleoside-diphosphate reductase alpha chain: nrdA (IF132_09400); ribonucleoside-diphosphate reductase beta chain: nrdB (IF132_09405).
(2) dADP <=> dATP. ATP + dADP <=> ADP + dATP (R01137, EC 2.7.4.6). Catalysed by nucleoside-diphosphate kinase: ndk.
(3) New starting compound: GDP => dGDP. dGDP + Thioredoxin disulfide + H2O <=> GDP + Thioredoxin (R02019, EC 1.17.4.1). Catalysed by ribonucleoside-diphosphate reductase alpha chain: nrdA; ribonucleoside-diphosphate reductase beta chain: nrdB.
(4) dGDP <=> dGTP. ATP + dGDP <=> ADP + dGTP (R01857, EC 2.7.4.6). Catalysed by nucleoside-diphosphate kinase: ndk.
(5) New starting compound: CDP => dCDP. dCDP + Thioredoxin disulfide + H2O <=> Thioredoxin + CDP (R02024, EC 1.17.4.1). Catalysed by ribonucleoside-diphosphate reductase alpha chain: nrdA; ribonucleoside-diphosphate reductase beta chain: nrdB.
(6) dCDP => dCTP. ATP + dCDP <=> ADP + dCTP (R02326, EC 2.7.4.6). Catalysed by nucleoside-diphosphate kinase: ndk.
(7) New starting compound: UDP => dUDP. dUDP + Thioredoxin disulfide + H2O <=> Thioredoxin + UDP (R02018, EC 1.17.4.1). Catalysed by ribonucleoside-diphosphate reductase alpha chain: nrdA; ribonucleoside-diphosphate reductase beta chain: nrdB.
(8) dUDP => dUTP. ATP + dUDP <=> ADP + dUTP (R02331, EC 2.7.4.6). Catalysed by nucleoside-diphosphate kinase: ndk.

Adenine ribonucleotide degradation, AMP => Urate (module M00958, partly present):
(1) AMP => IMP. Reaction R00181.
(2) IMP => Inosine. IMP + H2O <=> Inosine + Orthophosphate (R01126, EC 3.1.3.5). Catalysed by 5'/3'-nucleotidase: surE (IF132_18150); 5'-nucleotidase / UDP-sugar diphosphatase: IF132_11515, IF132_21125.
(3) From the substrate of step 1: AMP => Adenosine. AMP + H2O <=> Adenosine + Orthophosphate (R00183, EC 3.1.3.5). Catalysed by 5'/3'-nucleotidase: surE; 5'-nucleotidase / UDP-sugar diphosphatase: IF132_11515, IF132_21125.
(4) Adenosine => Inosine. Adenosine + H2O <=> Inosine + Ammonia (R01560, EC 3.5.4.4). Catalysed by purine-nucleoside/S-methyl-5'-thioadenosine phosphorylase / adenosine deaminase: pgeF (IF132_12445).
(5) Inosine <=> Hypoxanthine. Inosine + Orthophosphate <=> Hypoxanthine + alpha-D-Ribose 1-phosphate (R01863, EC 2.4.2.1). Catalysed by purine-nucleoside phosphorylase: deoD (IF132_02430), deoD (IF132_18845); purine-nucleoside/S-methyl-5'-thioadenosine phosphorylase / adenosine deaminase: pgeF.
(6) Hypoxanthine => Xanthine. Reaction R01768 or R01769.
(7) Xanthine => Urate. Reaction R02103 or R02107.

Guanine ribonucleotide biosynthesis, IMP => GDP,GTP (module M00050, partly present):
(1) IMP => Xanthosine 5'-phosphate. IMP + NAD+ + H2O <=> Xanthosine 5'-phosphate + NADH + H+ (R01130, EC 1.1.1.205). Catalysed by IMP dehydrogenase: guaB (IF132_12160).
(2) Xanthosine 5'-phosphate => GMP. Reaction R01230 or R01231.
(3) GMP <=> GDP. ATP + GMP <=> ADP + GDP (R00332, EC 2.7.4.8). Catalysed by guanylate kinase: gmk (IF132_14425).
(4) GDP <=> GTP. ATP + GDP <=> ADP + GTP (R00330, EC 2.7.4.6). Catalysed by nucleoside-diphosphate kinase: ndk.

Guanine ribonucleotide degradation, GMP => Urate (module M00959, partly present):
(1) GMP => Guanosine. GMP + H2O <=> Guanosine + Orthophosphate (R01227, EC 3.1.3.5). Catalysed by 5'/3'-nucleotidase: surE; 5'-nucleotidase / UDP-sugar diphosphatase: IF132_11515, IF132_21125.
(2) Guanosine <=> Guanine. Guanosine + Orthophosphate <=> Guanine + alpha-D-Ribose 1-phosphate (R02147, EC 2.4.2.1). Catalysed by purine-nucleoside phosphorylase: deoD; purine-nucleoside/S-methyl-5'-thioadenosine phosphorylase / adenosine deaminase: pgeF.
(3) Guanine => Xanthine. Reaction R01676.
(4) Xanthine => Urate. Reaction R02103 or R02107.

Further reactions:
1-(5'-Phosphoribosyl)-5-amino-4-imidazolecarboxamide <=> 5-Amino-4-imidazolecarboxyamide. 1-(5'-Phosphoribosyl)-5-amino-4-imidazolecarboxamide + Diphosphate <=> 5-Amino-4-imidazolecarboxyamide + 5-Phospho-alpha-D-ribose 1-diphosphate (R04378, EC 2.4.2.7). Catalysed by adenine phosphoribosyltransferase: apt (IF132_19915).
Hypoxanthine => IMP. IMP + Diphosphate <=> Hypoxanthine + 5-Phospho-alpha-D-ribose 1-diphosphate (R01132, EC 2.4.2.8). Catalysed by hypoxanthine phosphoribosyltransferase: hpt (IF132_18395).
Adenine <=> Deoxyadenosine. Deoxyadenosine + Orthophosphate <=> Adenine + 2-Deoxy-D-ribose 1-phosphate (R02557, EC 2.4.2.1). Catalysed by purine-nucleoside phosphorylase: deoD.
dAMP <=> dADP. ATP + dAMP <=> ADP + dADP (R01547, EC 2.7.4.3). Catalysed by adenylate kinase: adk.
dAMP <=> Deoxyadenosine. dAMP + H2O <=> Deoxyadenosine + Orthophosphate (R02088, EC 3.1.3.5, 3.1.3.89). Catalysed by 5'/3'-nucleotidase: surE; 5'-deoxynucleotidase: yfbR (IF132_10690); 5'-nucleotidase / UDP-sugar diphosphatase: IF132_11515, IF132_21125.
Deoxyinosine <=> Hypoxanthine. Deoxyinosine + Orthophosphate <=> Hypoxanthine + 2-Deoxy-D-ribose 1-phosphate (R02748, EC 2.4.2.1). Catalysed by purine-nucleoside phosphorylase: deoD.
AMP <=> Adenine. AMP + Diphosphate <=> Adenine + 5-Phospho-alpha-D-ribose 1-diphosphate (R00190, EC 2.4.2.7). Catalysed by adenine phosphoribosyltransferase: apt.
Adenosine <=> Adenine. Adenosine + Orthophosphate <=> Adenine + alpha-D-Ribose 1-phosphate (R01561, EC 2.4.2.1). Catalysed by purine-nucleoside phosphorylase: deoD; purine-nucleoside/S-methyl-5'-thioadenosine phosphorylase / adenosine deaminase: pgeF.
Xanthine => Xanthosine 5'-phosphate. Xanthosine 5'-phosphate + Diphosphate <=> Xanthine + 5-Phospho-alpha-D-ribose 1-diphosphate (R02142, EC 2.4.2.22, 2.4.2.8). Catalysed by hypoxanthine phosphoribosyltransferase: hpt; xanthine phosphoribosyltransferase: tet(34) (IF132_11950).
Xanthosine 5'-phosphate => Xanthosine. Xanthosine 5'-phosphate + H2O <=> Xanthosine + Orthophosphate (R02719, EC 3.1.3.5). Catalysed by 5'/3'-nucleotidase: surE; 5'-nucleotidase / UDP-sugar diphosphatase: IF132_11515, IF132_21125.
Xanthosine <=> Xanthine. Xanthosine + Orthophosphate <=> Xanthine + alpha-D-Ribose 1-phosphate (R02297, EC 2.4.2.1). Catalysed by purine-nucleoside phosphorylase: deoD.
P1,P4-Bis(5'-adenosyl)tetraphosphate => ADP. P1,P4-Bis(5'-adenosyl)tetraphosphate + H2O <=> 2 ADP (R00125, EC 3.6.1.41). Catalysed by bis(5'-nucleosyl)-tetraphosphatase (symmetrical): apaH (IF132_13480).
ATP => AMP. ATP + H2O <=> AMP + Diphosphate (R00087, EC 3.6.1.9). Catalysed by nucleoside triphosphate diphosphatase: mazG (IF132_18115).
3',5'-Cyclic AMP => AMP. 3',5'-Cyclic AMP + H2O <=> AMP (R00191, EC 3.1.4.53). Catalysed by 3',5'-cyclic-AMP phosphodiesterase: cpdA (IF132_13045).
ATP => dATP. ATP + Formate <=> dATP + CO2 + H2O (R11634, EC 1.1.98.6). Catalysed by ribonucleoside-triphosphate reductase (formate): nrdD (IF132_04165).
Guanine => GMP. GMP + Diphosphate <=> Guanine + 5-Phospho-alpha-D-ribose 1-diphosphate (R01229, EC 2.4.2.22, 2.4.2.8). Catalysed by hypoxanthine phosphoribosyltransferase: hpt; xanthine phosphoribosyltransferase: tet(34).
dGMP <=> Deoxyguanosine. dGMP + H2O <=> Deoxyguanosine + Orthophosphate (R01968, EC 3.1.3.5, 3.1.3.89). Catalysed by 5'/3'-nucleotidase: surE; 5'-deoxynucleotidase: yfbR; 5'-nucleotidase / UDP-sugar diphosphatase: IF132_11515, IF132_21125.
dGMP <=> dGDP. ATP + dGMP <=> ADP + dGDP (R02090, EC 2.7.4.8). Catalysed by guanylate kinase: gmk.
N6-Succino-2-amino-2'-deoxyadenylate => dZMP. N6-Succino-2-amino-2'-deoxyadenylate <=> dZMP + Fumarate (R12851, EC 4.3.2.2). Catalysed by adenylosuccinate lyase: purB.
dZMP => dZDP. dZMP + ATP <=> dZDP + ADP (R12852, EC 2.7.4.8). Catalysed by guanylate kinase: gmk.
dZDP => dZTP. dZDP + ATP <=> dZTP + ADP (R12853, EC 2.7.4.6). Catalysed by nucleoside-diphosphate kinase: ndk.
Deoxyguanosine <=> Guanine. Deoxyguanosine + Orthophosphate <=> Guanine + 2-Deoxy-D-ribose 1-phosphate (R01969, EC 2.4.2.1). Catalysed by purine-nucleoside phosphorylase: deoD.
GTP => GMP. GTP + H2O <=> GMP + Diphosphate (R00426, EC 3.6.1.9). Catalysed by nucleoside triphosphate diphosphatase: mazG.
GTP => Guanosine 3'-diphosphate 5'-triphosphate. ATP + GTP <=> AMP + Guanosine 3'-diphosphate 5'-triphosphate (R00429, EC 2.7.6.5). Catalysed by GTP pyrophosphokinase: relA (IF132_18110); GTP diphosphokinase / guanosine-3',5'-bis(diphosphate) 3'-diphosphatase: spoT (IF132_14435).
Guanosine 3'-diphosphate 5'-triphosphate <=> Guanosine 3',5'-bis(diphosphate). Guanosine 3'-diphosphate 5'-triphosphate + H2O <=> Guanosine 3',5'-bis(diphosphate) + Orthophosphate (R03409, EC 3.6.1.11, 3.6.1.40). Catalysed by exopolyphosphatase / guanosine-5'-triphosphate,3'-diphosphate pyrophosphatase: ppx (IF132_12365), gppA (IF132_15635).
Guanosine 3',5'-bis(diphosphate) <=> GDP. Guanosine 3',5'-bis(diphosphate) + H2O <=> GDP + Diphosphate (R00336, EC 3.1.7.2). Catalysed by GTP diphosphokinase / guanosine-3',5'-bis(diphosphate) 3'-diphosphatase: spoT.
GTP => dGTP. GTP + Formate <=> dGTP + CO2 + H2O (R11633, EC 1.1.98.6). Catalysed by ribonucleoside-triphosphate reductase (formate): nrdD.
ITP => IDP. ITP + H2O <=> IDP + Orthophosphate (R00719, EC 3.6.1.73). Catalysed by inosine/xanthosine triphosphatase: yjjX (IF132_12470).
IDP <=> ITP. ATP + IDP <=> ADP + ITP (R00722, EC 2.7.4.6). Catalysed by nucleoside-diphosphate kinase: ndk.
ITP => IMP. ITP + H2O <=> IMP + Diphosphate (R00720, EC 3.6.1.66, 3.6.1.8). Catalysed by nucleoside triphosphate diphosphatase: mazG.
ADP-ribose => D-Ribose 5-phosphate. ADP-ribose + H2O <=> AMP + D-Ribose 5-phosphate (R01054, EC 3.6.1.13, 3.6.1.-). Catalysed by ADP-ribose diphosphatase: nudF (IF132_13055); ADP compounds hydrolase: nudE (IF132_14545).
alpha-D-Ribose 1-phosphate <=> D-Ribose 5-phosphate (R01057, EC 5.4.2.2). Catalysed by phosphoglucomutase: pgm (IF132_11100).
dIDP <=> dITP. ATP + dIDP <=> ADP + dITP (R03530, EC 2.7.4.6). Catalysed by nucleoside-diphosphate kinase: ndk.
2',3'-Cyclic AMP => 3'-AMP. 2',3'-Cyclic AMP + H2O <=> 3'-AMP (R03537, EC 3.1.4.16). Catalysed by 2',3'-cyclic-nucleotide 2'-phosphodiesterase / 3'-nucleotidase: cpdB (IF132_17095).
3'-AMP => Adenosine. 3'-AMP + H2O <=> Adenosine + Orthophosphate (R01562, EC 3.1.3.6). Catalysed by 2',3'-cyclic-nucleotide 2'-phosphodiesterase / 3'-nucleotidase: cpdB; 5'/3'-nucleotidase: surE.
2',3'-Cyclic GMP => Guanosine 3'-phosphate. 2',3'-Cyclic GMP + H2O <=> Guanosine 3'-phosphate (R05135, EC 3.1.4.16). Catalysed by 2',3'-cyclic-nucleotide 2'-phosphodiesterase / 3'-nucleotidase: cpdB.
Guanosine 3'-phosphate => Guanosine. Guanosine 3'-phosphate + H2O <=> Guanosine + Orthophosphate (R02148, EC 3.1.3.6). Catalysed by 2',3'-cyclic-nucleotide 2'-phosphodiesterase / 3'-nucleotidase: cpdB; 5'/3'-nucleotidase: surE.
Sulfate => Adenylyl sulfate. ATP + Sulfate <=> Diphosphate + Adenylyl sulfate (R00529, EC 2.7.7.4). Catalysed by sulfate adenylyltransferase subunit 1: cysN (IF132_17110); sulfate adenylyltransferase subunit 2: cysD (IF132_17105).
Adenylyl sulfate => 3'-Phosphoadenylyl sulfate. ATP + Adenylyl sulfate <=> ADP + 3'-Phosphoadenylyl sulfate (R00509, EC 2.7.1.25). Catalysed by adenylylsulfate kinase: cysC (IF132_17120).

Modules complete in this genome:
De novo purine biosynthesis, PRPP + glutamine => IMP (M00048)
Adenine ribonucleotide biosynthesis, IMP => ADP,ATP (M00049)
Deoxyribonucleotide biosynthesis, ADP/GDP/CDP/UDP => dATP/dGTP/dCTP/dUTP (M00053)
